Organism: Manihot esculenta
Source: MapMan bin assignment (MapMan store resource 540)

Genes assigned to this bin (8):
LOC110602583, LOC110604184, LOC110604442, LOC110609598, LOC110612761, LOC110621704, LOC110622359, manes.09g171700

MapMan bin: Cell wall organisation > cutin and suberin > cuticular lipid formation > epoxidation > epoxide hydrolase (EH)
Identifier: 21.9.1.8.2
Parent bin: Cell wall organisation > cutin and suberin > cuticular lipid formation > epoxidation
